A KEGG organism pathway
Organism: Athene cunicularia (burrowing owl) (Eukaryotes > Animals > Birds > Strigiformes)
Projected from a reference pathway through KEGG orthologs, so not all of it need apply to this organism.
Only part of this genome's gene assignments is listed here.

Interactions and regulation (reference wiring, genes placed by orthology):
* CYBB activates CAMK2D/CAMK2G/CAMK2A.
* CAMK2D/CAMK2G/CAMK2A indirectly activates the complex of SLC25A6/SLC25A4/SLC25A5 + VDAC1/VDAC2/VDAC3 + PPID.
* TNFSF10 activates 113488038 [TNFRSF10A_B].
* 113488038 [TNFRSF10A_B] activates RIPK1.
* 113480530 [TNFRSF1A] activates TRADD.
* TRADD binds TRAF2/TRAF5 and RIPK1.
* TRAF2/TRAF5 binds the complex of XIAP/113491430 [BIRC2_3] + SHARPIN.
* The complex of XIAP/113491430 [BIRC2_3] + SHARPIN inhibits RIPK1 by ubiquitination.
* SHARPIN binds XIAP/113491430 [BIRC2_3] and SPATA2.
* SPATA2 activates CYLD/113477361 [CYLD].
* CYLD/113477361 [CYLD] activates RIPK1.
* FADD binds 113482526 [CASP8]/113482527 [CASP8].
* 113482526 [CASP8]/113482527 [CASP8] inhibits CYLD/113477361 [CYLD] and RIPK1.
* CFLAR inhibits 113482526 [CASP8]/113482527 [CASP8].
* The complex of VDAC1/VDAC2/VDAC3 + PPID binds SLC25A6/SLC25A4/SLC25A5.
* FASLG activates 113481795 [TNFRSF6].
* IFNK/IFNG/113490068 [IFNA] activates IFNAR1 group (IFNAR1, IFNAR2, IFNGR1, IFNGR2).
* IFNAR1 group activates JAK1/JAK2/TYK2.
* JAK1/JAK2/TYK2 activates STAT1/STAT3/STAT4.
* STAT1/STAT3/STAT4 induces expression of EIF2AK2 and RIPK1.
* RIPK1 indirectly inhibits SLC25A6/SLC25A4/SLC25A5.
* EIF2AK2 activates RIPK1.
* SQSTM1 activates RIPK1.
* HSP90AB1/HSP90AA1 activates RIPK1.
* Calcium cation activates PLA2G4F group (PLA2G4F, PLA2G4A, PLA2G4C, 113480509 [PLA2G4], 113480512 [PLA2G4], 113480580 [PLA2G4], 113480581 [PLA2G4], 113480582 [PLA2G4], 113480583 [PLA2G4], 113480584 [PLA2G4], 113480746 [PLA2G4]) and CAPN11/CAPN2.
* MAPK10/MAPK8/MAPK9 indirectly inhibits FTH1.
* PARP1 activates Calcium cation.
* CAPN11/CAPN2 activates BID.
* TLR3 activates TICAM1.
* HSP90AB1/HSP90AA1 activates MLKL.
* MLKL activates PGAM5 and NLRP6.
* NLRP6 binds 113487354 [CASP1].
* PGAM5 activates DNM1L by dephosphorylation.
* 113479820 [H2A]/113490743 [H2A]/113491616 [H2A] binds AIFM1.
* CHMP2B group (CHMP2B, CHMP4B, CHMP4C, CHMP6, VPS4B, CHMP1B, CHMP1A, CHMP5, CHMP7) binds MLKL.
* MLKL activates TRPM7.
* 113487354 [CASP1] activates 113488139 [IL1B].

Genes:
* GLUD1 (113481915): glutamate dehydrogenase (NAD(P)+) [K00261; EC 1.4.1.3]
* FTH1 (113481284): ferritin heavy chain [K00522; EC 1.16.3.1]
* PYGB (113478816): glycogen phosphorylase, brain form [K00688; EC 2.4.1.1]
* PYGL (113480391): glycogen phosphorylase, liver form [K00688; EC 2.4.1.1]
* CAPN11 (113478451): calpain-11 [K01367; EC 3.4.22.52]
* 113487354: caspase-1-like [K01370; EC 3.4.22.36]
* GLUL (113482620): glutamine synthetase [K01915; EC 6.3.1.2]
* 113486644: glutamine synthetase [K01915; EC 6.3.1.2]
* BCL2 (113476058): apoptosis regulator Bcl-2 [K02161]
* FADD (113481356): FAS-associated death domain protein [K02373]
* RIPK1 (113477033): receptor-interacting serine/threonine-protein kinase 1 [K02861; EC 2.7.11.1]
* 113480530: LOW QUALITY PROTEIN: tumor necrosis factor receptor superfamily member 1A-like [K03158]
* TRADD (113484484): tumor necrosis factor receptor type 1-associated DEATH domain protein [K03171]
* TRAF2 (113486502): TNF receptor-associated factor 2 [K03173; EC 2.3.2.27]
* CAPN2 (113477955): calpain-2 catalytic subunit [K03853; EC 3.4.22.53]
* HSP90AB1 (113477670): heat shock protein HSP 90-beta [K04079]
* HSP90AA1 (113480494): heat shock protein HSP 90-alpha [K04079]
* FASLG (113483045): tumor necrosis factor ligand superfamily member 6 [K04389]
* 113481795: tumor necrosis factor receptor superfamily member 6-like [K04390]
* 113482526: caspase-8-like [K04398; EC 3.4.22.61]
* 113482527: caspase-8-like [K04398; EC 3.4.22.61]
* MAPK10 (113479790): mitogen-activated protein kinase 10 isoform X1 [K04440; EC 2.7.11.24]
* MAPK8 (113481395): mitogen-activated protein kinase 8 isoform X1 [K04440; EC 2.7.11.24]
* MAPK9 (113485089): mitogen-activated protein kinase 9 isoform X1 [K04440; EC 2.7.11.24]
* JAK2 (113490376): tyrosine-protein kinase JAK2 [K04447; EC 2.7.10.2]
* CAMK2D (113479615): calcium/calmodulin-dependent protein kinase type II subunit delta isoform X1 [K04515; EC 2.7.11.17]
* CAMK2G (113481572): calcium/calmodulin-dependent protein kinase type II subunit gamma isoform X1 [K04515; EC 2.7.11.17]
* CAMK2A (113485161): calcium/calmodulin-dependent protein kinase type II subunit alpha isoform X1 [K04515; EC 2.7.11.17]
* 113488139: interleukin-1 beta-like [K04519]
* IFNG (113491294): interferon gamma [K04687]
* STAT3 (113489073): signal transducer and activator of transcription 3 [K04692]
* TNFSF10 (113483422): tumor necrosis factor ligand superfamily member 10 [K04721]
* 113488038: tumor necrosis factor receptor superfamily member 10A-like [K04722]
* CFLAR (113482557): CASP8 and FADD-like apoptosis regulator isoform X1 [K04724]
* XIAP (113480037): LOW QUALITY PROTEIN: E3 ubiquitin-protein ligase XIAP [K04725; EC 2.3.2.27]
* BID (113489093): BH3 interacting domain death agonist [K04726]
* AIFM1 (113479877): apoptosis-inducing factor 1 [K04727; EC 1.-.-.-]
* TRPM7 (113483902): transient receptor potential cation channel subfamily M member 7 isoform X1 [K04982; EC 2.7.11.1]
* IFNAR1 (113479018): interferon receptor 1 [K05130]
* IFNAR2 (113477658): interferon receptor 2 [K05131]
* IFNGR1 (113478368): interferon gamma receptor 1 [K05132]
* IFNGR2 (113477857): interferon gamma receptor 2 [K05133]
* TLR3 (113479261): toll-like receptor 3 [K05401]
* 113490068: interferon kappa-like [K05414]
* IFNK (113490202): interferon kappa [K05414]
* TICAM1 (113489409): toll-like receptor adapter molecule 1 [K05842]
* VDAC1 (113485107): voltage-dependent anion-selective channel protein 1 [K05862]
* SLC25A6 (113478665): ADP/ATP translocase 3 [K05863]
* SLC25A4 (113479234): ADP/ATP translocase 1 [K05863]
* SLC25A5 (113480143): ADP/ATP translocase 2 [K05863]
* PPID (113479703): peptidyl-prolyl cis-trans isomerase D [K05864; EC 5.2.1.8]
* 113477361: ubiquitin carboxyl-terminal hydrolase CYLD-like isoform X1 [K08601; EC 3.4.19.12]
* CYLD (113484320): ubiquitin carboxyl-terminal hydrolase CYLD isoform X1 [K08601; EC 3.4.19.12]
* MLKL (113484312): mixed lineage kinase domain-like protein [K08849; EC 2.7.11.1]
* TRAF5 (113478255): TNF receptor-associated factor 5 [K09849]
* TLR4 (113486459): LOW QUALITY PROTEIN: toll-like receptor 4 [K10160]
* SHARPIN (113490525): RanBP-type and C3HC4-type zinc finger-containing protein 1 [K10630; EC 2.3.2.31]
* HMGB1 (113483169): high mobility group protein B1 [K10802]
* JAK1 (113482681): tyrosine-protein kinase JAK1 isoform X1 [K11217; EC 2.7.10.2]
* TYK2 (113490519): non-receptor tyrosine-protein kinase TYK2 isoform X1 [K11219; EC 2.7.10.2]
* STAT1 (113482458): signal transducer and activator of transcription 1 [K11220]
* STAT4 (113482457): signal transducer and activator of transcription 4 [K11222]
* 113479820: histone H2A.Z [K11251]
* 113490743: histone H2A.V [K11251]
* 113491616: histone H2A.J [K11251]
* TNFAIP3 (113478855): tumor necrosis factor alpha-induced protein 3 [K11859; EC 3.4.19.12]
* CHMP2B (113479092): charged multivesicular body protein 2b [K12192]
* CHMP4B (113487563): charged multivesicular body protein 4b [K12194]
* CHMP6 (113486698): charged multivesicular body protein 6 [K12195]
* VPS4B (113476056): LOW QUALITY PROTEIN: vacuolar protein sorting-associated protein 4B [K12196]
* CHMP1B (113480201): charged multivesicular body protein 1b [K12197]
* CHMP1A (113484601): charged multivesicular body protein 1a [K12197]
* CHMP5 (113476420): charged multivesicular body protein 5 [K12198]
* NLRP6 (113480957): LOW QUALITY PROTEIN: NACHT, LRR and PYD domains-containing protein 6 [K12800]
* SQSTM1 (113485050): sequestosome-1 isoform X1 [K14381]
* VDAC2 (113481457): voltage-dependent anion-selective channel protein 2 [K15040]
* VDAC3 (113488093): voltage-dependent anion-selective channel protein 3 isoform X1 [K15041]
* CHMP7 (113488104): charged multivesicular body protein 7 [K15053]
* PGAM5 (113486226): serine/threonine-protein phosphatase PGAM5 [K15637; EC 3.1.3.16]
* 113491430: inhibitor of apoptosis protein [K16060]
* EIF2AK2 (113478166): interferon-induced, double-stranded RNA-activated protein kinase isoform X1 [K16195; EC 2.7.11.1]
* 113480509: cytosolic phospholipase A2 epsilon-like [K16342; EC 3.1.1.4]
* 113480512: LOW QUALITY PROTEIN: cytosolic phospholipase A2 epsilon-like [K16342; EC 3.1.1.4]
* 113480580: cytosolic phospholipase A2 epsilon-like isoform X1 [K16342; EC 3.1.1.4]
* 113480581: cytosolic phospholipase A2 epsilon-like [K16342; EC 3.1.1.4]
* 113480582: cytosolic phospholipase A2 epsilon-like [K16342; EC 3.1.1.4]
* 113480583: cytosolic phospholipase A2 epsilon-like [K16342; EC 3.1.1.4]
* 113480584: cytosolic phospholipase A2 epsilon-like [K16342; EC 3.1.1.4]
* 113480746: cytosolic phospholipase A2 beta-like isoform X1 [K16342; EC 3.1.1.4]
* PLA2G4F (113480878): cytosolic phospholipase A2 zeta [K16342; EC 3.1.1.4]
* PLA2G4A (113483072): cytosolic phospholipase A2 [K16342; EC 3.1.1.4]
* PLA2G4C (113488417): cytosolic phospholipase A2 gamma [K16342; EC 3.1.1.4]
* DNM1L (113487581): dynamin-1-like protein [K17065; EC 3.6.5.5]
* SPATA2 (113487417): spermatogenesis-associated protein 2 [K17595]
* CYBB (113485490): cytochrome b-245 heavy chain [K21421; EC 1.-.-.-]
* PARP1 (113478172): poly [ADP-ribose] polymerase 1 [K24070; EC 2.4.2.30]
* CHMP4C (113476154): charged multivesicular body protein 4c [K24782]

This pathway is Necroptosis - Athene cunicularia (burrowing owl).
KEGG pathway acun04217
Class: Cellular Processes > Cell growth and death

Necroptosis is a programmed form of necrosis. It can be initiated by different stimuli, such as tumor necrosis factor (TNF), TNF-related apoptosis-inducing ligand (TRAIL), Fas ligand (FasL), interferon (IFN), LPS, viral DNA or RNA, DNA-damage agent and requires the kinase activity of receptor-interacting protein 1 (RIPK1) and RIPK3. Its execution involves ROS generation, calcium overload, the opening of the mitochondrial permeability transition pore, mitochondrial fission, inflammatory response and chromatinolysis. Necroptosis participates in many pathogenesis of diseases, including neurological diseases, retinal disorders, acute kidney injury, inflammatory diseases and microbial infections.
